# Thiamine metabolism - Ekhidna algicida
KEGG pathway ealg00730
Organism: Ekhidna algicida (Prokaryotes > Bacteria > Bacteroidota > Ekhidna)
Genes are placed on KEGG's reference pathway by orthology. The organism may not use every step.
Only part of this genome's gene assignments is listed here.
Class: Metabolism > Metabolism of cofactors and vitamins

Reactions
  Thiamin monophosphate => Thiamin diphosphate. ATP + Thiamin monophosphate <=> ADP + Thiamin diphosphate (R00617, EC 2.7.4.16). Catalysed by thiamine-monophosphate kinase: thiL (ACL8WY_02805).
